# Glyoxylate and dicarboxylate metabolism - Anguilla anguilla (European eel)
KEGG pathway aang00630
Organism: Anguilla anguilla (European eel) (Eukaryotes > Animals > Fishes > other Teleostei)
The steps and any description are KEGG's general ones. This genome's genes are matched to them by orthology.
Class: Metabolism > Carbohydrate metabolism

## Propanoyl-CoA metabolism, propanoyl-CoA => succinyl-CoA (module M00741, complete in this genome)
Step 1: Propanoyl-CoA => (S)-Methylmalonyl-CoA. ATP + Propanoyl-CoA + HCO3- <=> ADP + Orthophosphate + (S)-Methylmalonyl-CoA (R01859, EC 6.4.1.3). Catalysed by propionyl-CoA carboxylase alpha subunit: pcca (118213972); propionyl-CoA carboxylase beta subunit: pccb (118230890).
Step 2: (S)-Methylmalonyl-CoA => (R)-Methylmalonyl-CoA. (R)-Methylmalonyl-CoA <=> (S)-Methylmalonyl-CoA (R02765, EC 5.1.99.1). Catalysed by methylmalonyl-CoA/ethylmalonyl-CoA epimerase: mcee (118215642).
Step 3: (R)-Methylmalonyl-CoA <=> Succinyl-CoA (R00833, EC 5.4.99.2). Catalysed by methylmalonyl-CoA mutase: mut (118229963).

## Photorespiration (module M00532, partly present)
Step 1: D-Ribulose 1,5-bisphosphate => 2-Phosphoglycolate + 3-Phospho-D-glycerate. Reaction R03140. No gene is listed for this step.
Step 2: 2-Phosphoglycolate => Glycolate. 2-Phosphoglycolate + H2O <=> Glycolate + Orthophosphate (R01334, EC 3.1.3.18). Catalysed by phosphoglycolate phosphatase: pgp (118219511).
Step 3: Glycolate + Oxygen <=> Glyoxylate + Hydrogen peroxide (R00475, EC 1.1.3.15). Catalysed by (S)-2-hydroxy-acid oxidase: hao2 (118214001), hao1 (118221622).
Step 4: Hydrogen peroxide => Oxygen. 2 Hydrogen peroxide <=> Oxygen + 2 H2O (R00009, EC 1.11.1.6). Catalysed by catalase: cat (118214747).
Step 5: From the product of step 3: Glyoxylate + L-Glutamate => 2-Oxoglutarate + Glycine. Glycine + 2-Oxoglutarate <=> Glyoxylate + L-Glutamate (R00372, EC 2.6.1.44). Catalysed by alanine-glyoxylate transaminase / (R)-3-amino-2-methylpropionate-pyruvate transaminase: agxt2 (118213290); alanine-glyoxylate transaminase / serine-glyoxylate transaminase / serine-pyruvate transaminase: agxta (118224871), agxtb (118229140).
- Alternative to step 5: Glyoxylate => Glycine. L-Alanine + Glyoxylate <=> Pyruvate + Glycine (R00369, EC 2.6.1.44). Catalysed by alanine-glyoxylate transaminase / (R)-3-amino-2-methylpropionate-pyruvate transaminase: agxt2; alanine-glyoxylate transaminase / serine-glyoxylate transaminase / serine-pyruvate transaminase: agxta, agxtb.
Step 6: Glycine => L-Serine. 5,10-Methylenetetrahydrofolate + Glycine + H2O <=> Tetrahydrofolate + L-Serine (R00945, EC 2.1.2.1). Catalysed by glycine hydroxymethyltransferase: shmt2 (118211373), shmt1 (118216481).
Step 7: L-Serine + Glyoxylate <=> Hydroxypyruvate + Glycine (R00588, EC 2.6.1.45). Catalysed by alanine-glyoxylate transaminase / serine-glyoxylate transaminase / serine-pyruvate transaminase: agxta, agxtb.
Step 8: Hydroxypyruvate => D-Glycerate. D-Glycerate + NAD+ <=> Hydroxypyruvate + NADH + H+ (R01388, EC 1.1.1.81). Catalysed by glyoxylate/hydroxypyruvate reductase: grhprb (118227192), grhpra (118227193), 118231364. Alternatively: D-Glycerate + NADP+ <=> Hydroxypyruvate + NADPH + H+ (R01392, EC 1.1.1.79, 1.1.1.81). Catalysed by glyoxylate/hydroxypyruvate reductase: grhprb, grhpra, 118231364.
Step 9: D-Glycerate => 3-Phospho-D-glycerate. Reaction R01514. No gene is listed for this step.
Step 10: From the product of step 7: Glycine => Ammonia. Glycine + Tetrahydrofolate + NAD+ <=> 5,10-Methylenetetrahydrofolate + Ammonia + CO2 + NADH + H+ (R01221, EC 1.4.1.27). Catalysed by glycine cleavage system P protein (glycine dehydrogenase): gldc (118206990), 118212147; dihydrolipoyl dehydrogenase: dldh (118231702); glycine cleavage system T protein (aminomethyltransferase): amt (118208390); glycine cleavage system H protein: gcshb (118226907).

## Glyoxylate cycle (module M00012, partly present)
Step 1: Acetyl-CoA + Oxaloacetate <=> Citrate. Citrate + CoA <=> Acetyl-CoA + H2O + Oxaloacetate (R00351, EC 2.3.3.1). Catalysed by citrate synthase: cs (118208040).
Step 2: Citrate <=> cis-Aconitate. Citrate <=> cis-Aconitate + H2O (R01325, EC 4.2.1.3). Catalysed by aconitate hydratase: 118217233, aco2 (118220182), aco1 (118231446).
Step 3: cis-Aconitate <=> Isocitrate. Isocitrate <=> cis-Aconitate + H2O (R01900, EC 4.2.1.3). Catalysed by aconitate hydratase: 118217233, aco2, aco1.
Step 4: Isocitrate => Glyoxylate. Reaction R00479. No gene is listed for this step.
Step 5: Acetyl-CoA + Glyoxylate => (S)-Malate. Reaction R00472 or R00473 then R10612. No gene is listed for this step.
Step 6: (S)-Malate <=> Oxaloacetate. (S)-Malate + NAD+ <=> Oxaloacetate + NADH + H+ (R00342, EC 1.1.1.37). Catalysed by malate dehydrogenase: mdh1ab (118217892), 118221616; malate dehydrogenase: mdh2 (118236092).

## Further reactions
- Acetyl-CoA => Acetoacetyl-CoA. 2 Acetyl-CoA <=> CoA + Acetoacetyl-CoA (R00238, EC 2.3.1.9). Catalysed by acetyl-CoA C-acetyltransferase: acat2 (118230043), acat1 (118235916).
- (2S)-Ethylmalonyl-CoA <=> (2R)-Ethylmalonyl-CoA (R09979, EC 5.1.99.1). Catalysed by methylmalonyl-CoA/ethylmalonyl-CoA epimerase: mcee.
- Glycolate <=> Glyoxylate. Glycolate + NADP+ <=> Glyoxylate + NADPH + H+ (R00465, EC 1.1.1.79). Catalysed by glyoxylate/hydroxypyruvate reductase: grhprb, grhpra, 118231364.
- L-Glutamate => L-Glutamine. ATP + L-Glutamate + Ammonia <=> ADP + Orthophosphate + L-Glutamine (R00253, EC 6.3.1.2). Catalysed by glutamine synthetase: 118213116, glulb (118224530), glula (118229510).
- Hydroxypyruvate <=> 2-Hydroxy-3-oxopropanoate (R01394, EC 5.3.1.22). Catalysed by hydroxypyruvate isomerase: hyi (118226125).
- D-Glycerate => 2-Phospho-D-glycerate. D-Glycerate + ATP <=> 2-Phospho-D-glycerate + ADP (R08572, EC 2.7.1.165). Catalysed by glycerate 2-kinase: glyctk (118207843).
- Acetate => Acetyl-CoA. ATP + Acetate + CoA <=> AMP + Diphosphate + Acetyl-CoA (R00235, EC 6.2.1.1). Catalysed by acetyl-CoA synthetase: acss2 (118207749), 118211092, acss1 (118217616), 118230335, acss2l (118234435).
- 4-Hydroxy-2-oxoglutarate <=> Pyruvate + Glyoxylate (R00470, EC 4.1.3.16). Catalysed by 4-hydroxy-2-oxoglutarate aldolase: hoga1 (118219744).
- N-Formylderivatives => Formate. L-Formylkynurenine + H2O <=> Formate + L-Kynurenine (R01959, EC 3.5.1.9). Catalysed by arylformamidase: 118216841, afmid (118221486).

## Modules complete in this genome
- Propanoyl-CoA metabolism, propanoyl-CoA => succinyl-CoA (M00741)
- Glycine cleavage system (M00621)
